A KEGG organism pathway
Organism: Halarcobacter ebronensis (Prokaryotes > Bacteria > Campylobacterota > Halarcobacter)
Projected from a reference pathway through KEGG orthologs, so not all of it need apply to this organism.

Reaction sequence 1:
(1) Acetyl-CoA <=> Acetyl phosphate. Acetyl-CoA + Orthophosphate <=> CoA + Acetyl phosphate (R00230, EC 2.3.1.8). Catalysed by phosphate acetyltransferase: pta1 (AEBR_0679), pta2 (AEBR_0681).
(2) Acetyl phosphate <=> Acetate. ATP + Acetate <=> ADP + Acetyl phosphate (R00315, EC 2.7.2.1). Catalysed by acetate kinase: ackA1 (AEBR_0678), ackA2 (AEBR_0680), ackA3 (AEBR_0684).

Further reactions:
L-Glutamate => 2-Oxoglutarate. L-Glutamate + NAD+ + H2O <=> 2-Oxoglutarate + Ammonia + NADH + H+ (R00243, EC 1.4.1.2). Catalysed by glutamate dehydrogenase: gdh2 (AEBR_1060).
L-Alanine <=> Pyruvate. L-Alanine + NAD+ + H2O <=> Pyruvate + Ammonia + NADH + H+ (R00396, EC 1.4.1.1). Catalysed by alanine dehydrogenase: AEBR_0514.

Name of this pathway: Taurine and hypotaurine metabolism - Halarcobacter ebronensis
KEGG pathway hebr00430
Class: Metabolism > Metabolism of other amino acids

Modules complete in this genome:
Phosphate acetyltransferase-acetate kinase pathway, acetyl-CoA => acetate (M00579)
